Biosynthesis of various plant secondary metabolites - Staphylococcus massiliensis WGS1515
KEGG pathway smls00999
Organism: Staphylococcus massiliensis WGS1515
Projected from a reference pathway through KEGG orthologs, so not all of it need apply to this organism.
Only part of this genome's gene assignments is listed here.
Class: Metabolism > Biosynthesis of other secondary metabolites

## Reactions
L-Methionine => S-Adenosyl-L-methionine. Orthophosphate + Diphosphate + S-Adenosyl-L-methionine <=> ATP + L-Methionine + H2O (R00177, EC 2.5.1.6). Catalysed by S-adenosylmethionine synthetase: metK (ACF3N8_06600).
